MapMan bin: RNA biosynthesis > RNA polymerase II-dependent transcription > RNA polymerase-II phosphorylation/dephosphorylation
Species: Lotus japonicus
Database: MapMan bin assignment (MapMan store resource 543)
Identifier: 15.3.2
Parent bin: RNA biosynthesis > RNA polymerase II-dependent transcription
Child terms with annotated genes: RNA biosynthesis > RNA polymerase II-dependent transcription > RNA polymerase-II phosphorylation/dephosphorylation > CTDK-I protein kinase complex (5); RNA biosynthesis > RNA polymerase II-dependent transcription > RNA polymerase-II phosphorylation/dephosphorylation > group-I phosphatase (2); RNA biosynthesis > RNA polymerase II-dependent transcription > RNA polymerase-II phosphorylation/dephosphorylation > group-II phosphatase (1); RNA biosynthesis > RNA polymerase II-dependent transcription > RNA polymerase-II phosphorylation/dephosphorylation > group-III phosphatase (3)

RNA biosynthesis > RNA polymerase II-dependent transcription > RNA polymerase-II phosphorylation/dephosphorylation > CTDK-I protein kinase complex (5):
- lotjagi3g1v0036200
- lotjagi6g1v0188800
- lotjagi1g1v0054500
- lotjagi3g1v0036100
- lotjagi4g1v0086100

RNA biosynthesis > RNA polymerase II-dependent transcription > RNA polymerase-II phosphorylation/dephosphorylation > group-I phosphatase (2):
lotjagi1g1v0439500, lotjagi4g1v0054200

RNA biosynthesis > RNA polymerase II-dependent transcription > RNA polymerase-II phosphorylation/dephosphorylation > group-II phosphatase (1):
lotjagi4g1v0287100

RNA biosynthesis > RNA polymerase II-dependent transcription > RNA polymerase-II phosphorylation/dephosphorylation > group-III phosphatase (3):
- lotjagi3g1v0101500
- lotjagi6g1v0101600
- lotjagi6g1v0211000
